Target: Ift122
Organism: Mus musculus (translated from human by orthology)
Evidence: text mining, prediction, high-throughput screens or automatic expansion of pathway diagrams; not curated as such by hand
Identifier: Q6NWV3
Protein name: Intraflagellar transport protein 122 homolog

Text-mined or predicted regulation:
- Transcription factors without a cited paper, each regulates transcription of Ift122: Cebpb, E2f1 [ENCODE-proximal]; Cebpd, Creb3, Foxj2, Nfe2l2, Pgr, Pknox1, Sox6, Znf639 [ReMap, DoRothEA confidence D]; Ctcf, Fos, Foxa1, Foxp1, Gata2, Gata3, Hnf4a, Tfap2c [PAZAR, DoRothEA confidence D]; Spi1 [JASPAR, PAZAR, DoRothEA confidence C]